Organism: Utricularia gibba
Source: MapMan bin assignment (PLAZA 5.0)

Genes assigned to this bin (1):
- unitig_26.g9353

MapMan bin: Lipid metabolism > glycerolipid biosynthesis > triacylglycerol > acyl-CoA:diacylglycerol acyltransferase activities > cytosolic acyl-CoA:diacylglycerol acyltransferase (DGAT3)
Identifier: 5.2.3.1.3
Parent bin: Lipid metabolism > glycerolipid biosynthesis > triacylglycerol > acyl-CoA:diacylglycerol acyltransferase activities
